Oxidative Phosphorylation in Deinococcus soli Cha et al 2016 N5
Subsystem of EMBL GEMs Deinococcus soli Cha et al 2016 N5, a genome-scale metabolic model of Deinococcus soli Cha et al 2016 N5. It holds 6 reactions and 5 genes.
The model file names no subsystems; reactions are grouped by the subsystem or pathway that their identifiers have in BiGG, VMH, KEGG or MetaCyc, so a group may be only a fragment of its pathway.

reaction | equation | compartment | EC | gene rule | PMID
NADH dehydrogenase (menaquinone-8 & 0 protons) | H+ + Menaquinone 8 + NADH → Menaquinol 8 + NAD+ | cytosol | - | WP_046844183.1 | -
NADPH Quinone Reductase (Ubiquinone-8) | H+ + NADPH + Ubiquinone-8 → NADP+ + Ubiquinol-8 | cytosol | - | WP_046844606.1 or WP_046844645.1 | -
NADPH Quinone Reductase (Menaquinone-8) | H+ + Menaquinone 8 + NADPH → Menaquinol 8 + NADP+ | cytosol | - | WP_046844183.1 | -
QRr | H+ + NADPH + Ubiquinone → NADP+ + Ubiquinol | cytosol | - | WP_046844645.1 | -
Thioredoxin reductase (NADPH) | H+ + NADPH + Oxidized thioredoxin → NADP+ + Reduced thioredoxin | cytosol | 1.8.1.9 | WP_046842880.1 or WP_046843068.1 | -
Trithionate Reductase | Ubiquinol-8 [cytosol] + Trithionate [extracellular space] → 4 H+ [cytosol] + Ubiquinone-8 [cytosol] + Sulfite [extracellular space] + Thiosulfate [extracellular space] | several | - | - | -